Organism: Spirodela polyrhiza
Source: MapMan bin assignment (MapMan store resource 545)

Genes assigned to this bin (3):
- spipo16g0009000
- spipo9g0039000
- spipo1g0101600

MapMan bin: RNA processing > pre-RNA splicing > spliceosome-associated non-snRNP factor activities > splicing factor (NSR)
Identifier: 16.1.4.7
Parent bin: RNA processing > pre-RNA splicing > spliceosome-associated non-snRNP factor activities
